Organism: Vaccinium macrocarpon
Source: MapMan bin assignment (PLAZA 5.0)

Genes assigned to this bin (1):
- vmacro02135

MapMan bin: Protein homeostasis > ubiquitin-proteasome system > ubiquitin-fold protein conjugation > RUB/NEDD8 conjugation (neddylation) > RUB conjugation E2 protein (RCE1)
Identifier: 19.2.2.3.3
Parent bin: Protein homeostasis > ubiquitin-proteasome system > ubiquitin-fold protein conjugation > RUB/NEDD8 conjugation (neddylation)
